Organism: Aquella oligotrophica DSM 100970, genome GCF_002892535.1 (Betaproteobacteria); 8 of 9 orthologous groups of one pathway present.

- SecA, Preprotein translocase subunit SecA (COG0653): CUN60_RS10730 (WP_102952481.1, 963 aa)
- SecB, Preprotein translocase subunit SecB (COG1952): CUN60_RS02555 (WP_102950531.1, 158 aa)
- SecE, Preprotein translocase subunit SecE (COG0690): CUN60_RS02030 (WP_102950429.1, 127 aa)
- SecG, Protein translocase subunit SecG (COG1314): CUN60_RS03375 (WP_102950679.1, 131 aa)
- SecY, Preprotein translocase subunit SecY (COG0201): CUN60_RS11195 (WP_102952123.1, 430 aa)
- Srp, Signal recognition particle GTPase Srp/Ffh (COG0541): CUN60_RS12060 (WP_102952281.1, 447 aa)
- FtsY, Signal recognition particle GTPase FtsY (COG0552): CUN60_RS06770 (WP_245866337.1, 447 aa)
- YidC, Membrane protein insertase Oxa1/YidC/SpoIIIJ (COG0706): CUN60_RS05625 (WP_102951091.1, 548 aa)
Not found in this genome: Oxa1 (COG1422)

Pathway or system: Sec pathway.
